Lactobacillus kimbladii strain Hma2 (Tjmoutinho/Lactobacillus): Pyruvate metabolism
Organism: Lactobacillus kimbladii
8 reactions and 11 genes.
The model file names no subsystems; reactions are grouped by the subsystem or pathway that their identifiers have in BiGG, VMH, KEGG or MetaCyc, so a group may be only a fragment of its pathway.

1. (R)-Lactate:ferricytochrome-c 2-oxidoreductase, EC 1.1.2.4
   2 Cytochrome c3+ + D-Lactate <=> Pyruvate + 2 H+ + 2 Cytochrome c2+  (cytosol)
   Genes: 1218506_._3_._peg_._124 or 1218506_._3_._peg_._361

2. Pyruvate:oxygen 2-oxidoreductase (phosphorylating), EC 1.2.3.3
   O2 + Phosphate + Pyruvate + H+ => CO2 + H2O2 + Acetylphosphate  (cytosol)
   Genes: 1218506_._3_._peg_._2050

3. diphosphate:acetate phosphotransferase, EC 2.7.2.12
   PPi + Acetate <=> Phosphate + Acetylphosphate  (cytosol)
   Genes: 1218506_._3_._peg_._220

4. (R)-Lactate:NAD+ oxidoreductase, EC 1.1.1.28
   NAD + D-Lactate <=> NADH + Pyruvate + H+  (cytosol)
   Genes: (1218506_._3_._peg_._124 or 1218506_._3_._peg_._361) or (1218506_._3_._peg_._124 or 1218506_._3_._peg_._361)

5. (S)-Lactate:ferricytochrome-c 2-oxidoreductase, EC 1.1.2.3
   2 Cytochrome c3+ + L-Lactate <=> Pyruvate + 2 H+ + 2 Cytochrome c2+  (cytosol)
   Genes: 1218506_._3_._peg_._1117 or 1218506_._3_._peg_._1548 or 1218506_._3_._peg_._390

6. oxaloacetate carboxy-lyase (pyruvate-forming), EC 1.1.1.38, 1.1.1.40, 4.1.1.112
   Oxaloacetate + H+ => CO2 + Pyruvate  (cytosol)
   Genes: 1218506_._3_._peg_._1040

7. (S)-malate:NAD+ oxidoreductase (decarboxylating), EC 1.1.1.38, 1.1.1.39
   NAD + L-Malate => NADH + CO2 + Pyruvate  (cytosol)
   Genes: 1218506_._3_._peg_._1850

8. (S)-lactate acetaldehyde-lyase (formate-forming), EC 4.1.2.36
   L-Lactate <=> Formate + Acetaldehyde  (cytosol)
   Genes: 1218506_._3_._peg_._162 or 1218506_._3_._peg_._1945